# Cell cycle organisation > DNA replication > elongation > DNA-tracking platform > PCNA sliding clamp loader complex > component RFC1

Organism: Chara braunii
Source: MapMan bin assignment (PLAZA 5.0)

Genes assigned to this bin (2):
- CBR_g31434
- CBR_g36402

Identifier: 13.2.3.4.2.1
Parent bin: Cell cycle organisation > DNA replication > elongation > DNA-tracking platform > PCNA sliding clamp loader complex
